Amino acid metabolism > biosynthesis > glutamate family > histidine > ATP phosphoribosyl transferase
Prasinoderma coloniale, MapMan bin assignment (PLAZA 5.0)

Identifier: 4.1.1.2.2
Parent bin: Amino acid metabolism > biosynthesis > glutamate family > histidine

Genes assigned to this bin (1):
- PRCOL_00006544
